Pathway: Lysosome - Sinorhizobium garamanticum
KEGG pathway egi04142
Organism: Sinorhizobium garamanticum (Prokaryotes > Bacteria > Alphaproteobacteria > Sinorhizobium)
Projected from a reference pathway through KEGG orthologs, so not all of it need apply to this organism.
Class: Cellular Processes > Transport and catabolism

Lysosomes are membrane-delimited organelles in animal cells serving as the cell's main digestive compartment to which all sorts of macromolecules are delivered for degradation. They contain more than 40 hydrolases in an acidic environment (pH of about 5). After synthesis in the ER, lysosomal enzymes are decorated with mannose-6-phosphate residues, which are recognized by mannose-6-phosphate receptors in the trans-Golgi network. They are packaged into clathrin-coated vesicles and are transported to late endosomes. Substances for digestion are acquired by the lysosomes via a series of processes including endocytosis, phagocytosis, and autophagy.

Genes:
  PZN02_001439: formylglycine-generating enzyme family protein [K13444; EC 1.8.3.7]
  PZN02_005184: formylglycine-generating enzyme family protein [K13444; EC 1.8.3.7]
  PZN02_005832: beta-N-acetylhexosaminidase [K12373; EC 3.2.1.52]
  PZN02_003176: glycoside hydrolase family 2 protein [K01192; EC 3.2.1.25]
